Carbohydrate metabolism > nucleotide sugar biosynthesis > UDP-D-xylose biosynthesis > UDP-D-apiose / UPD-D-xylose synthetase
Coffea canephora, MapMan bin assignment (PLAZA 5.0)

Identifier: 3.13.5.2
Parent bin: Carbohydrate metabolism > nucleotide sugar biosynthesis > UDP-D-xylose biosynthesis

Genes assigned to this bin (1):
- Cc01_g09970
